A KEGG organism pathway
Organism: Thalassococcus sp. S3 (Prokaryotes > Bacteria > Alphaproteobacteria > Thalassococcus)
Genes are placed on KEGG's reference pathway by orthology. The organism may not use every step.

[Reactions]
* L-Tyrosine <=> 3-(4-Hydroxyphenyl)pyruvate. L-Tyrosine + 2-Oxoglutarate <=> 3-(4-Hydroxyphenyl)pyruvate + L-Glutamate (R00734, EC 2.6.1.1, 2.6.1.9). Catalysed by aspartate aminotransferase: CFI11_16530; aspartate aminotransferase: CFI11_18265; histidinol-phosphate aminotransferase: CFI11_06545, CFI11_07850.
* Prephenate => 3-(4-Hydroxyphenyl)pyruvate. Prephenate + NAD+ <=> 3-(4-Hydroxyphenyl)pyruvate + CO2 + NADH + H+ (R01728, EC 1.3.1.12). Catalysed by cyclohexadieny/prephenate dehydrogenase: CFI11_06550, CFI11_12505.

This pathway is Novobiocin biosynthesis - Thalassococcus sp. S3.
KEGG pathway thaa00401
Class: Metabolism > Biosynthesis of other secondary metabolites
